# Streptomycin biosynthesis - Kosakonia styphnolobii
KEGG pathway ksy00521
Organism: Kosakonia styphnolobii (Prokaryotes > Bacteria > Enterobacteria > Kosakonia)
The steps and any description are KEGG's general ones. This genome's genes are matched to them by orthology.
Only part of this genome's gene assignments is listed here.
Class: Metabolism > Biosynthesis of other secondary metabolites

[Reactions]
- dTDP-glucose => dTDP-4-oxo-6-deoxy-D-glucose. dTDP-glucose <=> dTDP-4-oxo-6-deoxy-D-glucose + H2O (R06513, EC 4.2.1.46). Catalysed by dTDP-glucose 4,6-dehydratase: rfbB (Q5705_03725).
- D-Glucose 1-phosphate <=> D-Glucose 6-phosphate (R08639, EC 5.4.2.2). Catalysed by phosphoglucomutase: pgm (Q5705_07225).
- 1D-myo-Inositol 3-phosphate => myo-Inositol. 1D-myo-Inositol 3-phosphate + H2O <=> myo-Inositol + Orthophosphate (R01187, EC 3.1.3.25). Catalysed by myo-inositol-1(or 4)-monophosphatase: suhB (Q5705_15205).
